Glycogen biosynthesis in Methylobacterium nonmethylotrophicum

Class: Glycan biosynthesis. Proteins placed by automatic annotation (unreviewed entries).

Member: starch synthase (EC 2.4.1.21). Genes: glgA (EU555_20735, A0A4Z0NNJ7)
  [(1->4)-alpha-D-glucosyl](n) + ADP-alpha-D-glucose = [(1->4)-alpha-D-glucosyl](n+1) + ADP + H(+) [RHEA:18189]
Other members. Genes: glgB (EU555_31020, A0A4Z0NH84)
